Phenylalanine metabolism - Brevibacillus parabrevis
KEGG pathway bpab00360
Organism: Brevibacillus parabrevis (Prokaryotes > Bacteria > Bacilli > Brevibacillus)
The steps and any description are KEGG's general ones. This genome's genes are matched to them by orthology.
Class: Metabolism > Amino acid metabolism

Phenylacetate degradation, phenylaxetate => acetyl-CoA/succinyl-CoA (module M00878, partly present):
1) Phenylacetic acid => Phenylacetyl-CoA. ATP + Phenylacetic acid + CoA <=> AMP + Diphosphate + Phenylacetyl-CoA (R02539, EC 6.2.1.30). Catalysed by phenylacetate-CoA ligase: paaF (PSE45_23910).
2) Phenylacetyl-CoA => 2-(1,2-Epoxy-1,2-dihydrophenyl)acetyl-CoA. Phenylacetyl-CoA + Oxygen + NADPH + H+ <=> 2-(1,2-Epoxy-1,2-dihydrophenyl)acetyl-CoA + H2O + NADP+ (R09838, EC 1.14.13.149). Catalysed by ring-1,2-phenylacetyl-CoA epoxidase subunit PaaA: paaA (PSE45_23835); ring-1,2-phenylacetyl-CoA epoxidase subunit PaaB: paaB (PSE45_23830); ring-1,2-phenylacetyl-CoA epoxidase subunit PaaC: paaC (PSE45_23825); ring-1,2-phenylacetyl-CoA epoxidase subunit PaaD: paaJ (PSE45_23820).
3) 2-(1,2-Epoxy-1,2-dihydrophenyl)acetyl-CoA <=> 2-Oxepin-2(3H)-ylideneacetyl-CoA (R09837, EC 5.3.3.18). Catalysed by 2-(1,2-epoxy-1,2-dihydrophenyl)acetyl-CoA isomerase: PSE45_17260, PSE45_23900.
4) 2-Oxepin-2(3H)-ylideneacetyl-CoA => 3-Oxo-5,6-dehydrosuberyl-CoA semialdehyde. Reaction R09836. No gene is listed for this step.
5) 3-Oxo-5,6-dehydrosuberyl-CoA semialdehyde => 3-Oxo-5,6-dehydrosuberyl-CoA. Reaction R09820. No gene is listed for this step.
6) 3-Oxo-5,6-dehydrosuberyl-CoA => 5-Carboxy-2-pentenoyl-CoA. 3-Oxo-5,6-dehydrosuberyl-CoA + CoA <=> 5-Carboxy-2-pentenoyl-CoA + Acetyl-CoA (R09839, EC 2.3.1.223). Catalysed by 2-(1,2-epoxy-1,2-dihydrophenyl)acetyl-CoA isomerase: PSE45_17260, PSE45_23900.
7) 5-Carboxy-2-pentenoyl-CoA => (3S)-3-Hydroxyadipyl-CoA. 5-Carboxy-2-pentenoyl-CoA + H2O <=> (3S)-3-Hydroxyadipyl-CoA (R06942, EC 4.2.1.17). Catalysed by enoyl-CoA hydratase: PSE45_23905.
8) (3S)-3-Hydroxyadipyl-CoA => 3-Oxoadipyl-CoA. (3S)-3-Hydroxyadipyl-CoA + NAD+ <=> 3-Oxoadipyl-CoA + NADH + H+ (R06941, EC 1.1.1.157). Catalysed by 3-hydroxybutyryl-CoA dehydrogenase: PSE45_05950, PSE45_14730, PSE45_23890, PSE45_23895, PSE45_26150.
9) 3-Oxoadipyl-CoA => Succinyl-CoA. Reaction R00829. No gene is listed for this step.

Further reactions:
  2-Hydroxy-2,4-pentadienoate => 4-Hydroxy-2-oxopentanoate. 2-Hydroxy-2,4-pentadienoate + H2O <=> 4-Hydroxy-2-oxopentanoate (R02601, EC 4.2.1.80). Catalysed by 2-keto-4-pentenoate hydratase: PSE45_08140, PSE45_08155.
  4-Hydroxy-2-oxopentanoate => Acetaldehyde. Acetaldehyde + Pyruvate <=> 4-Hydroxy-2-oxopentanoate (R00750, EC 4.1.3.39). Catalysed by 4-hydroxy 2-oxovalerate aldolase: dmpG (PSE45_08150).
  Acetaldehyde <=> Acetyl-CoA. Acetaldehyde + CoA + NAD+ <=> Acetyl-CoA + NADH + H+ (R00228, EC 1.2.1.10). Catalysed by acetaldehyde dehydrogenase: PSE45_08145.
  Phenylacetyl-CoA => Phenylacetic acid. Phenylacetyl-CoA + H2O <=> Phenylacetic acid + CoA (R09840, EC 3.1.2.-). Catalysed by acyl-CoA thioesterase: PSE45_23925.
  Phenylpyruvate <=> L-Phenylalanine. L-Phenylalanine + 2-Oxoglutarate <=> Phenylpyruvate + L-Glutamate (R00694, EC 2.6.1.9). Catalysed by histidinol-phosphate aminotransferase: hisC (PSE45_12290).
  Phenylpyruvate => 2-Hydroxyphenylacetate. Phenylpyruvate + Oxygen <=> 2-Hydroxyphenylacetate + CO2 (R01372, EC 1.13.11.27). Catalysed by 4-hydroxyphenylpyruvate dioxygenase: hppD (PSE45_20345).
  D-Phenylalanine <=> Phenylpyruvate. D-Phenylalanine + 2-Oxoglutarate <=> Phenylpyruvate + D-Glutamate (R01582, EC 2.6.1.21). Catalysed by D-alanine transaminase: dat (PSE45_11400).
  L-Phenylalanine => Phenylpyruvate. L-Phenylalanine + H2O + Oxygen <=> Phenylpyruvate + Ammonia + Hydrogen peroxide (R00689, EC 1.4.3.2). Catalysed by L-amino-acid oxidase: PSE45_18425.
  2-Phenylacetamide => Phenylacetic acid. 2-Phenylacetamide + H2O <=> Phenylacetic acid + Ammonia (R02540, EC 3.5.1.4). Catalysed by amidase: PSE45_12705.
